A KEGG organism pathway
Organism: Mycobacterium branderi (Prokaryotes > Bacteria > Actinomycetota > Mycobacterium)
Projected from a reference pathway through KEGG orthologs, so not all of it need apply to this organism.

Reactions:
(6Z,9Z,12Z,15Z,18Z,21Z)-Tetracosahexaenoyl-CoA => (2E,6Z,9Z,12Z,15Z,18Z,21Z)-Tetracosaheptaenoyl-CoA. (6Z,9Z,12Z,15Z,18Z,21Z)-Tetracosahexaenoyl-CoA + Oxygen <=> (2E,6Z,9Z,12Z,15Z,18Z,21Z)-Tetracosaheptaenoyl-CoA + Hydrogen peroxide (R07934, EC 1.3.3.6). Catalysed by acyl-CoA oxidase: MBRA_34810.
(6Z,9Z,12Z,15Z,18Z)-Tetracosapentaenoyl-CoA => (2E,6Z,9Z,12Z,15Z,18Z)-Tetracosahexaenoyl-CoA. (6Z,9Z,12Z,15Z,18Z)-Tetracosapentaenoyl-CoA + Oxygen <=> (2E,6Z,9Z,12Z,15Z,18Z)-Tetracosahexaenoyl-CoA + Hydrogen peroxide (R07950, EC 1.3.3.6). Catalysed by acyl-CoA oxidase: MBRA_34810.
Palmitoyl-CoA => Hexadecanoic acid. Palmitoyl-CoA + H2O <=> CoA + Hexadecanoic acid (R01274, EC 3.1.2.20). Catalysed by acyl-CoA thioesterase II: tesB1 (MBRA_41270), tesB_1 (MBRA_44150), tesB_2 (MBRA_51000).
Octadecanoyl-[acyl-carrier protein] => Oleoyl-[acyl-carrier protein]. Octadecanoyl-[acyl-carrier protein] + 2 Reduced ferredoxin + Oxygen + 2 H+ <=> Oleoyl-[acyl-carrier protein] + 2 Oxidized ferredoxin + 2 H2O (R03370, EC 1.14.19.2). Catalysed by acyl-[acyl-carrier protein] desaturase: desA1 (MBRA_22290); acyl-[acyl-carrier protein] desaturase: desA2 (MBRA_27250).
Links Stearoyl-CoA and Oleoyl-CoA. Stearoyl-CoA + NADPH + H+ + Oxygen <=> Oleoyl-CoA + NADP+ + 2 H2O (R12048, EC 1.14.19.-). Catalysed by NADPH-dependent stearoyl-CoA 9-desaturase: MBRA_52850, MBRA_03190, MBRA_14380; stearoyl-CoA 9-desaturase NADPH oxidoreductase: MBRA_03200, MBRA_14390.

The pathway described above: Biosynthesis of unsaturated fatty acids - Mycobacterium branderi
KEGG pathway mbrd01040
Class: Metabolism > Lipid metabolism
